Glycolate biosynthesis in Pseudomonas jessenii

Class: Organic acid metabolism. Proteins placed by automatic annotation (unreviewed entries).

Sub-pathway: glycolate from 2-phosphoglycolate
Step 1 of 1: phosphoglycolate phosphatase (EC 3.1.3.18). Genes: SAMN04490187_0372 (A0A231GAN5), FHG55_26885 (A0A5C4KQK4)
  2-phosphoglycolate + H2O = glycolate + phosphate [RHEA:14369]
